AGORA2 Acinetobacter nosocomialis WC 487: CoA synthesis
Organism: Acinetobacter nosocomialis WC 487
11 reactions and 9 genes.

1. acyl-carrier protein synthase (ACPS1), EC 2.7.8.7
   apoprotein + Coenzyme A -> acyl carrier protein + proton + adenosine 3,5-bismonophosphate(4-)  (cytosol)
   Genes: Acinetobacter_nosocomialis_WC_487__.RAST.CDS.1752

2. 3-methyl-2-oxobutanoate hydroxymethyltransferase (MOHMT), EC 2.1.2.11
   3-methyl-2-oxobutanoate + Water + 5,10-Methylenetetrahydrofolate -> 2-Dehydropantoate + 5,6,7,8-Tetrahydrofolate  (cytosol)
   Genes: 903917.3.2307.peg

3. 2 dehydropantoate 2 reductase (DPRr), EC 1.1.1.169
   2-Dehydropantoate + proton + Nicotinamide adenine dinucleotide phosphate - reduced <-> Nicotinamide adenine dinucleotide phosphate + (R)-Pantoate  (cytosol)
   Genes: Acinetobacter_nosocomialis_WC_487__.RAST.CDS.2588

4. pantothenate synthase (PANTS), EC 6.3.2.1
   beta-alanine + ATP + (R)-Pantoate -> AMP + proton + (R)-Pantothenate + Diphosphate  (cytosol)
   Genes: 903917.3.2306.peg

5. Pantothenate Kinase (PNTK), EC 2.7.1.33
   ATP + (R)-Pantothenate -> D-4-Phosphopantothenate + ADP + proton  (cytosol)
   Genes: 903917.3.1080_9.peg

6. Phosphopantothenate-Cysteine Ligase (PPNCL3), EC 6.3.2.-, 6.3.2.5
   D-4-Phosphopantothenate + ATP + L-cysteine -> N-((R)-4-Phosphopantothenoyl)-L-cysteine + AMP + proton + Diphosphate  (cytosol)
   Genes: Acinetobacter_nosocomialis_WC_487__.RAST.CDS.3135

7. Phosphopantothenoylcysteine Decarboxylase (PPCDC), EC 4.1.1.36
   N-((R)-4-Phosphopantothenoyl)-L-cysteine + proton -> Carbon dioxide + Pantetheine 4-phosphate  (cytosol)
   Genes: 903917.3.3026.peg

8. Phosphopantetheine Adenylyltransferase (Ec 2.7.7.3) (PTPAT)
   ATP + proton + Pantetheine 4-phosphate -> Dephospho-CoA + Diphosphate  (cytosol)
   Genes: 903917.3.1192_15.peg

9. Dephospho Coenzyme A Kinase (DPCOAK), EC 2.7.1.24
   ATP + Dephospho-CoA -> ADP + Coenzyme A + proton  (cytosol)
   Genes: 903917.3.2802_12.peg

10. ATP:Pantothenate 4-Phosphotransferase (r0578), EC 2.7.1.33
   ATP + pantetheine <-> ADP + proton + Pantetheine 4-phosphate  (cytosol)
   Genes: 903917.3.1080_9.peg

11. (R)-4-Phosphopantothenate:L-Cysteine Ligase Ec:6.3.2.5 (r0671)
   D-4-Phosphopantothenate + CTP + L-cysteine -> N-((R)-4-Phosphopantothenoyl)-L-cysteine + CMP + proton + Diphosphate  (cytosol)
   Genes: 903917.3.3026.peg